Ectoine biosynthesis in Streptomyces turgidiscabies Car8

Class: Amine and polyamine biosynthesis. Proteins placed by automatic annotation (unreviewed entries).

Sub-pathway: L-ectoine from L-aspartate 4-semialdehyde
Step 1 of 3: diaminobutyrate--2-oxoglutarate transaminase (EC 2.6.1.76). Genes: ectB_2 (STRTUCAR8_02708, L7FEZ4), ectB_1 (STRTUCAR8_04291, L7FHP6)
  L-2,4-diaminobutanoate + 2-oxoglutarate = L-aspartate 4-semialdehyde + L-glutamate [RHEA:11160]
Step 2 of 3: diaminobutyrate acetyltransferase (EC 2.3.1.178). Genes: ectA_2 (STRTUCAR8_02707, L7FF07), ectA_1 (STRTUCAR8_04293, L7FI20)
  L-2,4-diaminobutanoate + acetyl-CoA = (2S)-4-acetamido-2-aminobutanoate + CoA + H(+) [RHEA:16901]
Step 3 of 3: ectoine synthase (EC 4.2.1.108). Genes: ectC_2 (STRTUCAR8_02709, L7FG28), ectC_1 (STRTUCAR8_04292, L7FHP2)
  (2S)-4-acetamido-2-aminobutanoate = L-ectoine + H2O [RHEA:17281]
